Clusters of the STRING functional association network
Organism: Campylobacter fetus subsp. fetus

Mixed, incl. CBS domain, and Septum digestion after cytokinesis: mgtE, CZE51272.1, pgbA, CZE51275.1, yihY
Mostly uncharacterized, incl. Transglycosylase, and DsrE/DsrF-like family: glxK, ygbN, CZE49809.1, cysQ_1, CZE49812.1, CZE49813.1, yjbR, CZE50781.1, yeiH, cysL_2, CZE51461.1, CZE51462.1, pbpD, CZE51464.1, valS, CZE51466.1
Mixed, incl. Transglycosylase, and DsrE/DsrF-like family: yjbR, CZE50781.1, yeiH, cysL_2, CZE51461.1, CZE51462.1, pbpD, CZE51464.1, valS, CZE51466.1
Mixed, incl. Transglycosylase, and DsrE/DsrF-like family: CZE51462.1, pbpD, CZE51464.1, valS, CZE51466.1
Mixed, incl. Aldonate transmembrane transport, and Sodium/hydrogen exchanger family: glxK, ygbN, CZE49809.1, cysQ_1, CZE49812.1, CZE49813.1
Mixed, incl. ATP biosynthetic process, and Cell cycle: luxS, atpB, mtnN, slyD, CZE50249.1, pal, tolB, CZE50252.1, exbD_1, tolQ_2, atpC, atpD, atpG, atpA, atpH, CZE50260.1, CZE50261.1, spo0J, soj, CZE50268.1, hypD_1, atpE, ppa
Mixed, incl. DNA modification, and Oxidoreductase activity, acting on CH or CH2 groups, disulfide as acceptor: gpsA, CZE50293.1, CZE50295.1, CZE50296.1, haeIIIM_1, CZE50299.1, CZE50300.1, CZE50303.1, CZE50474.1, yebN, zupT, acpS, yhgN, CZE50554.1, CZE50555.1, nrdA, CZE50675.1, ohrR, yccS, mcrB, pcm, CZE50680.1, CZE50681.1, CZE50682.1, nrdB, pflA, CZE50685.1, nrdD, czcD_1, CZE50691.1, cydB, cydA, fokIM_1, CZE50695.1, CZE50696.1, mboIIM, recJ, typA, CZE50764.1, CZE50931.1, engA, trpS, sau3AIR, hhaIM, CZE50937.1, CZE50938.1, dfp, CZE51260.1, haeIIIM_2, CZE51331.1, htpX, CZE51334.1, CZE51335.1
Mixed, incl. DNA modification, and Aerobic electron transport chain: gpsA, CZE50293.1, CZE50295.1, CZE50296.1, haeIIIM_1, CZE50299.1, CZE50300.1, CZE50303.1, CZE50691.1, cydB, cydA, fokIM_1, CZE50695.1, CZE50696.1, mboIIM, recJ, typA, CZE50764.1, CZE50931.1, engA, trpS, sau3AIR, hhaIM, CZE50937.1, CZE50938.1, CZE51260.1, haeIIIM_2
Mixed, incl. DNA modification, and tryptophan-tRNA ligase activity: gpsA, CZE50293.1, CZE50295.1, CZE50296.1, haeIIIM_1, CZE50299.1, CZE50300.1, CZE50303.1, typA, CZE50764.1, CZE50931.1, engA, trpS, sau3AIR, hhaIM, CZE50937.1, CZE50938.1, CZE51260.1, haeIIIM_2
Mixed, incl. DNA modification, and tryptophan-tRNA ligase activity: gpsA, typA, CZE50764.1, CZE50931.1, engA, trpS, sau3AIR, hhaIM, CZE50937.1, CZE50938.1
Mixed, incl. tryptophan-tRNA ligase activity, and C-5 cytosine-specific DNA methylase: trpS, sau3AIR, hhaIM, CZE50937.1, CZE50938.1
Mixed, incl. ATP biosynthetic process, and Protein import: atpB, slyD, CZE50249.1, pal, tolB, CZE50252.1, exbD_1, tolQ_2, atpC, atpD, atpG, atpA, atpH, CZE50260.1, CZE50261.1, atpE, ppa
Mixed, incl. DNA alkylation, and Fluoride transmembrane transport: CZE50293.1, CZE50295.1, CZE50296.1, haeIIIM_1, CZE50299.1, CZE50300.1
DNA modification, and DHHA1 domain: fokIM_1, CZE50695.1, CZE50696.1, mboIIM, recJ
ATP synthesis: atpB, atpC, atpD, atpG, atpA, atpH, atpE
Mixed, incl. Oxidoreductase activity, acting on CH or CH2 groups, disulfide as acceptor, and Metal ion transmembrane transporter activity: CZE50474.1, yebN, zupT, acpS, yhgN, CZE50554.1, CZE50555.1, nrdA, CZE50675.1, ohrR, yccS, mcrB, pcm, CZE50680.1, CZE50681.1, CZE50682.1, nrdB, pflA, CZE50685.1, nrdD, czcD_1, dfp, CZE51331.1, htpX, CZE51334.1, CZE51335.1
Mixed, incl. Oxidoreductase activity, acting on CH or CH2 groups, disulfide as acceptor, and 4Fe-4S single cluster domain: nrdA, CZE50675.1, ohrR, yccS, mcrB, pcm, CZE50680.1, CZE50681.1, CZE50682.1, nrdB, pflA, CZE50685.1, nrdD
Mixed, incl. O-methyltransferase activity, and Bacterial nucleoid: CZE50675.1, ohrR, yccS, mcrB, pcm
Oxidoreductase activity, acting on CH or CH2 groups, disulfide as acceptor: nrdA, nrdB, pflA, CZE50685.1, nrdD
Mixed, incl. Regulation of locomotion, and Protein phosphopantetheinylation: CZE50474.1, yebN, acpS, yhgN, CZE50554.1, CZE50555.1
Mixed, incl. Bacterial periplasmic substrate-binding proteins, and Carbohydrate transport: artP_1, peb1A_1, CZE49962.1, CZE49963.1, CZE49964.1, yxeO, rbsC, cjaC, CZE50088.1, fucP, fabG_1, garD, yagE, iclR, peb1A_2, artJ, ykgB, rhaS, CZE50350.1, CZE50351.1, CZE50352.1, dedA_1, ydjZ, CZE50355.1, CZE50356.1, CZE50357.1, CZE50358.1, CZE50359.1, CZE50360.1, CZE50361.1, pspE, peb1A_3, CZE50383.1, fliY_1, fliY_2, yrdA, CZE50545.1, lysP, mmuM, CZE50551.1, artP_2, CZE50747.1, ynaI, cynT, yccA, CZE51190.1, putP, artQ, gltL, artI, artP_3, CZE51196.1, uppP, ycjS, CZE51208.1, yhdE
Mostly uncharacterized, incl. Carbohydrate transport, and Organic acid catabolic process: CZE49962.1, CZE49963.1, CZE49964.1, yxeO, rbsC, CZE50088.1, fucP, fabG_1, garD, yagE, iclR, ykgB, rhaS, CZE50350.1, CZE50351.1, CZE50352.1, dedA_1, ydjZ, CZE50355.1, CZE50356.1, CZE50357.1, CZE50358.1, CZE50359.1, CZE50360.1, CZE50361.1, pspE, lysP, mmuM, CZE50551.1, ycjS, CZE51208.1, yhdE
Mixed, incl. Carbohydrate transport, and Organic acid catabolic process: CZE49962.1, CZE49963.1, CZE49964.1, yxeO, rbsC, CZE50088.1, fucP, fabG_1, garD, yagE, iclR, ykgB, rhaS, CZE50350.1
Carbohydrate transport, and Regulation of lipid metabolic process: CZE49962.1, CZE49963.1, CZE49964.1, yxeO, rbsC
Pentose and glucuronate interconversions, and Fatty acid degradation: CZE50088.1, fucP, fabG_1, garD, yagE
Mixed, incl. Cell redox homeostasis, and Glycine metabolic process: CZE50351.1, CZE50352.1, dedA_1, ydjZ, CZE50355.1, CZE50356.1, CZE50357.1, CZE50358.1, CZE50359.1, CZE50360.1, CZE50361.1, pspE
Mixed, incl. Cysteine-rich domain, and Rhodanese Homology Domain: CZE50358.1, CZE50359.1, CZE50360.1, CZE50361.1, pspE
Mixed, incl. Bacterial periplasmic substrate-binding proteins, and Amino acid transmembrane transport: artP_1, peb1A_1, cjaC, peb1A_2, artJ, peb1A_3, CZE50383.1, fliY_1, fliY_2, yrdA, CZE50545.1, artP_2, CZE50747.1, ynaI, cynT, yccA, CZE51190.1, putP, artQ, gltL, artI, artP_3, CZE51196.1, uppP
Bacterial periplasmic substrate-binding proteins, and Amino acid transmembrane transport: artP_1, peb1A_1, cjaC, peb1A_2, artJ, peb1A_3, fliY_1, fliY_2, artP_2, CZE51190.1, putP, artQ, gltL, artI, artP_3, CZE51196.1, uppP
Mixed, incl. Ligand-gated channel activity, and ABC-type amino acid transporter activity: artQ, gltL, artI, artP_3, CZE51196.1, uppP
Bacterial periplasmic substrate-binding proteins: cjaC, peb1A_2, artJ, fliY_1, fliY_2, artP_2
Mixed, incl. Regulation of cell death, and Mechanosensitive ion channel: yrdA, CZE50545.1, CZE50747.1, ynaI, cynT, yccA
Mixed, incl. Symporter activity, and Asp/Glu/Hydantoin racemase: gltP, ygeA_1, ygeA_2, ybaK, CZE50040.1, rarD_1, CZE50044.1, CZE50226.1, pepF1, sstT, CZE50274.1, ccpA, CZE50282.1, brnQ, serS, CZE50941.1, CZE51448.1, CZE51449.1, ridA, dsdX, dsdA
Mixed, incl. Asp/Glu/Hydantoin racemase, and Amino-acid transport: ygeA_1, ygeA_2, ybaK, CZE50040.1, rarD_1, CZE50044.1, CZE50226.1, pepF1, sstT, brnQ, serS, CZE50941.1
Mixed, incl. Amino-acid transport, and Selenocysteine metabolic process: CZE50226.1, pepF1, sstT, brnQ, serS, CZE50941.1
Mixed, incl. Protein import, and TPR repeat: CZE50249.1, pal, tolB, CZE50252.1, exbD_1, tolQ_2
Asp/Glu/Hydantoin racemase, and Aminoacyl-tRNA editing domain: ygeA_1, ygeA_2, ybaK, CZE50040.1, rarD_1, CZE50044.1
Mixed, incl. Sodium:dicarboxylate symporter family, and Endoribonuclease L-PSP: gltP, CZE51448.1, CZE51449.1, ridA, dsdX, dsdA
Mixed, incl. Peptidase S24-like, and RDD family: CZE50754.1, tpx_2, CZE50756.1, CZE50757.1, yicL, CZE50813.1, CZE50814.1, CZE50815.1, CZE50816.1, CZE50817.1, CZE50818.1, lepB
Mixed, incl. Phage Mu protein F like protein: CZE50813.1, CZE50814.1, CZE50815.1, CZE50816.1, CZE50817.1
